Organism: Calidris pygmaea. Proteins placed by automatic annotation (unreviewed entries).

Member: non-specific serine/threonine protein kinase (EC 2.7.11.1). Genes: ENSCPGG00000003236.1 (A0A8C3J9U2)
  L-seryl-[protein] + ATP = O-phospho-L-seryl-[protein] + ADP + H(+) [RHEA:17989]
  L-threonyl-[protein] + ATP = O-phospho-L-threonyl-[protein] + ADP + H(+) [RHEA:46608]
Member: small monomeric GTPase (EC 3.6.5.2). Genes: ENSCPGG00000010358.1 (A0A8C3JXH4), ENSCPGG00000017691.1 (A0A8C3PSZ0)
  GTP + H2O = GDP + phosphate + H(+) [RHEA:19669]
Member: non-specific serine/threonine protein kinase (EC 2.7.11.1). Genes: ENSCPGG00000003236.1 (A0A8C3JAN5)
  L-threonyl-[protein] + ATP = O-phospho-L-threonyl-[protein] + ADP + H(+) [RHEA:46608]
  L-seryl-[protein] + ATP = O-phospho-L-seryl-[protein] + ADP + H(+) [RHEA:17989]
Member: [histone H3]-trimethyl-L-lysine(9) demethylase (EC 1.14.11.66). Genes: ENSCPGG00000009510.1 (A0A8C3JUB7)
  N(6),N(6),N(6)-trimethyl-L-lysyl(9)-[histone H3] + 2 2-oxoglutarate + 2 O2 = N(6)-methyl-L-lysyl(9)-[histone H3] + 2 formaldehyde + 2 succinate + 2 CO2 [RHEA:60200]
Other members. Genes: ENSCPGG00000000841.1 (A0A8C3J1Q8), ENSCPGG00000000721.1 (A0A8C3J1S6), ENSCPGG00000000905.1 (A0A8C3J2J7), ENSCPGG00000001290.1 (A0A8C3J3H5), ENSCPGG00000002001.1 (A0A8C3J3R3), ENSCPGG00000002149.1 (A0A8C3J453), ENSCPGG00000001505.1 (A0A8C3J4B7), ENSCPGG00000002339.1 (A0A8C3J4T7), ENSCPGG00000001993.1 (A0A8C3J5I1), ENSCPGG00000000820.1 (A0A8C3J6D1), ENSCPGG00000002091.1 (A0A8C3J6E4), ENSCPGG00000002493.1 (A0A8C3J6S7), ENSCPGG00000002516.1 (A0A8C3J752), ENSCPGG00000002897.1 (A0A8C3J7Z1), ENSCPGG00000002108.1 (A0A8C3J7Z6), ENSCPGG00000002839.1 (A0A8C3J842), ENSCPGG00000002837.1 (A0A8C3J866), ENSCPGG00000001757.1 (A0A8C3J9E5), ENSCPGG00000003554.1 (A0A8C3JA93), ENSCPGG00000003682.1 (A0A8C3JBB5), ENSCPGG00000003776.1 (A0A8C3JBV0), ENSCPGG00000004601.1 (A0A8C3JBV9), ENSCPGG00000004058.1 (A0A8C3JCH1), ENSCPGG00000003949.1 (A0A8C3JCH5), ENSCPGG00000004323.1 (A0A8C3JCN0), ENSCPGG00000004325.1 (A0A8C3JDC7), ENSCPGG00000003739.1 (A0A8C3JDV0), ENSCPGG00000003802.1 (A0A8C3JE02), ENSCPGG00000005121.1 (A0A8C3JF68), RNF8 (A0A8C3JFE2), ENSCPGG00000005050.1 (A0A8C3JFG6), ENSCPGG00000004950.1 (A0A8C3JGB1), ENSCPGG00000005378.1 (A0A8C3JGS2), ENSCPGG00000005710.1 (A0A8C3JH46), ENSCPGG00000005658.1 (A0A8C3JH65), ENSCPGG00000004140.1 (A0A8C3JHC8), ENSCPGG00000005787.1 (A0A8C3JHD2), ENSCPGG00000005793.1 (A0A8C3JHE2), ENSCPGG00000006520.1 (A0A8C3JI11), ENSCPGG00000006173.1 (A0A8C3JIN5), ENSCPGG00000006134.1 (A0A8C3JJB4), ENSCPGG00000007197.1 (A0A8C3JK90), ENSCPGG00000005129.1 (A0A8C3JKP8), ENSCPGG00000006619.1 (A0A8C3JKT9), ENSCPGG00000006951.1 (A0A8C3JL06), ENSCPGG00000006078.1 (A0A8C3JLA7), ENSCPGG00000007497.1 (A0A8C3JMQ9), ENSCPGG00000007634.1 (A0A8C3JNJ6), ENSCPGG00000007451.1 (A0A8C3JNK3), ENSCPGG00000008003.1 (A0A8C3JPD3), ENSCPGG00000008081.1 (A0A8C3JRC3), ENSCPGG00000008517.1 (A0A8C3JSP7), ENSCPGG00000009135.1 (A0A8C3JTB3), ENSCPGG00000008565.1 (A0A8C3JTY4), ENSCPGG00000009718.1 (A0A8C3JV40), ENSCPGG00000009510.1 (A0A8C3JVD7), ENSCPGG00000010483.1 (A0A8C3JXD9), ENSCPGG00000010690.1 (A0A8C3JXZ1), ENSCPGG00000010563.1 (A0A8C3JYI3), ENSCPGG00000010760.1 (A0A8C3JYL0), ENSCPGG00000010937.1 (A0A8C3JYT9), ENSCPGG00000010728.1 (A0A8C3JYV7), ENSCPGG00000010318.1 (A0A8C3JZ43), ENSCPGG00000010916.1 (A0A8C3JZK1), ENSCPGG00000011038.1 (A0A8C3K004), ENSCPGG00000007576.1 (A0A8C3K0M4), ENSCPGG00000011349.1 (A0A8C3K1S4), ENSCPGG00000011797.1 (A0A8C3K2M1), ENSCPGG00000012459.1 (A0A8C3K313), ENSCPGG00000012570.1 (A0A8C3K4B7), ENSCPGG00000012045.1 (A0A8C3K4T5), ENSCPGG00000011171.1 (A0A8C3K5H7), ENSCPGG00000012379.1 (A0A8C3K6B5), ENSCPGG00000013162.1 (A0A8C3K7U9), ENSCPGG00000013923.1 (A0A8C3K7X7), ENSCPGG00000013581.1 (A0A8C3K800), ENSCPGG00000013957.1 (A0A8C3K803), ENSCPGG00000013834.1 (A0A8C3K8C1), ENSCPGG00000014317.1 (A0A8C3K9S6), ENSCPGG00000013974.1 (A0A8C3K9V1), ENSCPGG00000013032.1 (A0A8C3KAL5), ENSCPGG00000014699.1 (A0A8C3KAS7), ENSCPGG00000014397.1 (A0A8C3KB61), ENSCPGG00000013198.1 (A0A8C3KC41), ENSCPGG00000014516.1 (A0A8C3KC65), ENSCPGG00000013262.1 (A0A8C3KC88), ENSCPGG00000015167.1 (A0A8C3KD04), ENSCPGG00000014567.1 (A0A8C3KDP1), ENSCPGG00000015177.1 (A0A8C3KDQ0), ENSCPGG00000015297.1 (A0A8C3KE64), ENSCPGG00000015449.1 (A0A8C3KEV6), ENSCPGG00000014110.1 (A0A8C3KEW0), ENSCPGG00000016045.1 (A0A8C3KFY6), ENSCPGG00000016243.1 (A0A8C3KGL3), ENSCPGG00000015100.1 (A0A8C3KI67), ENSCPGG00000015193.1 (A0A8C3KIL4), ENSCPGG00000016917.1 (A0A8C3KJ02), ENSCPGG00000017470.1 (A0A8C3KKC4), ENSCPGG00000017965.1 (A0A8C3KLT3), ENSCPGG00000016747.1 (A0A8C3KLV4), ENSCPGG00000018146.1 (A0A8C3KM98), ENSCPGG00000018316.1 (A0A8C3KMR9), ENSCPGG00000018043.1 (A0A8C3KMW6), ENSCPGG00000018541.1 (A0A8C3KNI1), ENSCPGG00000018581.1 (A0A8C3KPN9), ENSCPGG00000019332.1 (A0A8C3KQQ7), ENSCPGG00000016891.1 (A0A8C3KQR3), ENSCPGG00000017694.1 (A0A8C3KR34), ENSCPGG00000017021.1 (A0A8C3KR65), ENSCPGG00000019145.1 (A0A8C3KUT7), ENSCPGG00000019067.1 (A0A8C3KXW3), ENSCPGG00000001803.1 (A0A8C3PHR7), ENSCPGG00000002621.1 (A0A8C3PI45), ENSCPGG00000004373.1 (A0A8C3PJF9), ENSCPGG00000004742.1 (A0A8C3PJN8), ENSCPGG00000005335.1 (A0A8C3PK19), ENSCPGG00000005756.1 (A0A8C3PKC4), ENSCPGG00000006913.1 (A0A8C3PKU9), ENSCPGG00000006974.1 (A0A8C3PKW0), ENSCPGG00000006875.1 (A0A8C3PL31), ENSCPGG00000007441.1 (A0A8C3PL59), ENSCPGG00000007832.1 (A0A8C3PLE8), ENSCPGG00000009978.1 (A0A8C3PN31), ENSCPGG00000011287.1 (A0A8C3PNN7), ENSCPGG00000011113.1 (A0A8C3PNV3), ENSCPGG00000011963.1 (A0A8C3PP45), ENSCPGG00000012182.1 (A0A8C3PP93), ENSCPGG00000013314.1 (A0A8C3PQA0), ENSCPGG00000013750.1 (A0A8C3PQJ4), RNF168 (A0A8C3PQZ8), ENSCPGG00000014935.1 (A0A8C3PR42), ENSCPGG00000019120.1 (A0A8C3PU96)

Pathway: protein ubiquitination (protein modification) in Calidris pygmaea.
